Protoheme biosynthesis in Leishmania orientalis

Class: Porphyrin-containing compound metabolism. Proteins placed by automatic annotation (unreviewed entries).

Other members. Genes: LSCM4_06999 (A0A836HD47)
